Methane metabolism - Dietzia sp. JS16-p6b
KEGG pathway diz00680
Organism: Dietzia sp. JS16-p6b (Prokaryotes > Bacteria > Actinomycetota > Dietzia)
Projected from a reference pathway through KEGG orthologs, so not all of it need apply to this organism.
Class: Metabolism > Energy metabolism

Serine biosynthesis, glycerate-3P => serine (module M00020, complete in this genome)
1) 3-Phospho-D-glycerate => 3-Phosphonooxypyruvate. 3-Phospho-D-glycerate + NAD+ <=> 3-Phosphonooxypyruvate + NADH + H+ (R01513, EC 1.1.1.95). Catalysed by D-3-phosphoglycerate dehydrogenase / 2-oxoglutarate reductase: CT688_09410.
2) 3-Phosphonooxypyruvate => O-Phospho-L-serine. O-Phospho-L-serine + 2-Oxoglutarate <=> 3-Phosphonooxypyruvate + L-Glutamate (R04173, EC 2.6.1.52). Catalysed by phosphoserine aminotransferase: CT688_04005.
3) O-Phospho-L-serine => L-Serine. O-Phospho-L-serine + H2O <=> L-Serine + Orthophosphate (R00582, EC 3.1.3.3). Catalysed by phosphoserine phosphatase: serB (CT688_04995).

F420 biosynthesis, archaea (module M00378, partly present)
1) 5-Amino-6-(1-D-ribitylamino)uracil => 5-Amino-5-(4-hydroxybenzyl)-6-(D-ribitylimino)-5,6-dihydrouracil. 5-Amino-6-(1-D-ribitylamino)uracil + L-Tyrosine + S-Adenosyl-L-methionine <=> 5-Amino-5-(4-hydroxybenzyl)-6-(D-ribitylimino)-5,6-dihydrouracil + Iminoglycine + L-Methionine + 5'-Deoxyadenosine (R12161, EC 2.5.1.147). Catalysed by FO synthase: fbiC (CT688_09915).
2) 5-Amino-5-(4-hydroxybenzyl)-6-(D-ribitylimino)-5,6-dihydrouracil => 7,8-Didemethyl-8-hydroxy-5-deazariboflavin. 5-Amino-5-(4-hydroxybenzyl)-6-(D-ribitylimino)-5,6-dihydrouracil + S-Adenosyl-L-methionine <=> 7,8-Didemethyl-8-hydroxy-5-deazariboflavin + Ammonia + L-Methionine + 5'-Deoxyadenosine (R12162, EC 4.3.1.32). Catalysed by FO synthase: fbiC.
3) New starting compound: (2S)-2-Phospholactate => (2S)-Lactyl-2-diphospho-5'-guanosine. (2S)-2-Phospholactate + GTP <=> (2S)-Lactyl-2-diphospho-5'-guanosine + Diphosphate (R09397, EC 2.7.7.68). Catalysed by 2-phospho-L-lactate/phosphoenolpyruvate guanylyltransferase: cofC (CT688_09310).
4) (2S)-Lactyl-2-diphospho-5'-guanosine + 7,8-Didemethyl-8-hydroxy-5-deazariboflavin => Coenzyme F420-0. 7,8-Didemethyl-8-hydroxy-5-deazariboflavin + (2S)-Lactyl-2-diphospho-5'-guanosine <=> Coenzyme F420-0 + GMP (R09398, EC 2.7.8.28). Catalysed by LPPG:FO 2-phospho-L-lactate transferase: CT688_04540.
5) Coenzyme F420-0 => Coenzyme F420-1. Coenzyme F420-0 + GTP + L-Glutamate <=> Coenzyme F420-1 + GDP + Orthophosphate (R09399, EC 6.3.2.31). Catalysed by dehydro coenzyme F420 reductase / coenzyme F420-0:L-glutamate ligase / coenzyme F420-1:gamma-L-glutamate ligase: CT688_04535.
6) Coenzyme F420-1 => Coenzyme F420. Coenzyme F420-1 + GTP + L-Glutamate <=> Coenzyme F420 + GDP + Orthophosphate (R09400, EC 6.3.2.34). Catalysed by dehydro coenzyme F420 reductase / coenzyme F420-0:L-glutamate ligase / coenzyme F420-1:gamma-L-glutamate ligase: CT688_04535.

Formaldehyde assimilation, ribulose monophosphate pathway (module M00345, partly present)
1) D-Ribulose 5-phosphate + Formaldehyde => D-arabino-Hex-3-ulose 6-phosphate. Reaction R05338. No gene is listed for this step.
2) D-arabino-Hex-3-ulose 6-phosphate => D-Fructose 6-phosphate. Reaction R05339. No gene is listed for this step.
3) D-Fructose 6-phosphate => D-Fructose 1,6-bisphosphate. ATP + D-Fructose 6-phosphate <=> ADP + D-Fructose 1,6-bisphosphate (R00756, EC 2.7.1.11). Catalysed by ATP-dependent phosphofructokinase / diphosphate-dependent phosphofructokinase: CT688_09475.
4) D-Fructose 1,6-bisphosphate <=> D-Glyceraldehyde 3-phosphate. D-Fructose 1,6-bisphosphate <=> Glycerone phosphate + D-Glyceraldehyde 3-phosphate (R01068, EC 4.1.2.13). Catalysed by fructose-bisphosphate aldolase, class II: CT688_14290.

Further reactions
* Glycine => L-Serine. 5,10-Methylenetetrahydrofolate + Glycine + H2O <=> Tetrahydrofolate + L-Serine (R00945, EC 2.1.2.1). Catalysed by glycine hydroxymethyltransferase: CT688_10430.
* 2-Phospho-D-glycerate <=> Phosphoenolpyruvate. 2-Phospho-D-glycerate <=> Phosphoenolpyruvate + H2O (R00658, EC 4.2.1.11). Catalysed by enolase 1/2/3: CT688_10850.
* Phosphoenolpyruvate => Oxaloacetate. Orthophosphate + Oxaloacetate <=> H2O + Phosphoenolpyruvate + CO2 (R00345, EC 4.1.1.31). Catalysed by phosphoenolpyruvate carboxylase: CT688_00435.
* Oxaloacetate => (S)-Malate. (S)-Malate + NAD+ <=> Oxaloacetate + NADH + H+ (R00342, EC 1.1.1.37). Catalysed by malate dehydrogenase: CT688_05535.
* 5,10-Methylenetetrahydromethanopterin => 5-Methyl-5,6,7,8-tetrahydromethanopterin. 5,10-Methylenetetrahydromethanopterin + Reduced coenzyme F420 <=> 5-Methyl-5,6,7,8-tetrahydromethanopterin + Coenzyme F420 (R04464, EC 1.5.98.2). Catalysed by 5,10-methylenetetrahydromethanopterin reductase: CT688_02325.
* Acetyl phosphate <=> Acetyl-CoA. Acetyl-CoA + Orthophosphate <=> CoA + Acetyl phosphate (R00230, EC 2.3.1.8). Catalysed by phosphate acetyltransferase: CT688_14115.
* Acetate <=> Acetyl-CoA. ATP + Acetate + CoA <=> AMP + Diphosphate + Acetyl-CoA (R00235, EC 6.2.1.1). Catalysed by acetyl-CoA synthetase: CT688_03540, CT688_12025, CT688_13435, acs (CT688_02500).
* (2R)-3-Sulfolactate => 3-Sulfopyruvate. (2R)-3-Sulfolactate + NAD+ <=> 3-Sulfopyruvate + NADH + H+ (R07136, EC 1.1.1.37). Catalysed by malate dehydrogenase: CT688_05535.
* D-Fructose 1,6-bisphosphate => D-Fructose 6-phosphate. D-Fructose 1,6-bisphosphate + H2O <=> D-Fructose 6-phosphate + Orthophosphate (R00762, EC 3.1.3.11). Catalysed by fructose-1,6-bisphosphatase II: glpX (CT688_10175).
* L-Serine => 5,10-Methylenetetrahydromethanopterin. L-Serine + 5,6,7,8-Tetrahydromethanopterin <=> 5,10-Methylenetetrahydromethanopterin + Glycine + H2O (R09099, EC 2.1.2.1). Catalysed by glycine hydroxymethyltransferase: CT688_10430.
* 2-Phospho-D-glycerate <=> 3-Phospho-D-glycerate (R01518, EC 5.4.2.11). Catalysed by 2,3-bisphosphoglycerate-dependent phosphoglycerate mutase: gpmA (CT688_13695).
* Phosphoenolpyruvate => Enolpyruvoyl-2-diphospho-5'-guanosine. Phosphoenolpyruvate + GTP <=> Enolpyruvoyl-2-diphospho-5'-guanosine + Diphosphate (R12646, EC 2.7.7.105). Catalysed by 2-phospho-L-lactate/phosphoenolpyruvate guanylyltransferase: cofC.
* Enolpyruvoyl-2-diphospho-5'-guanosine + 7,8-Didemethyl-8-hydroxy-5-deazariboflavin => Dehydro coenzyme F420-0. Enolpyruvoyl-2-diphospho-5'-guanosine + 7,8-Didemethyl-8-hydroxy-5-deazariboflavin <=> GMP + Dehydro coenzyme F420-0 (R12648, EC 2.7.8.28). Catalysed by LPPG:FO 2-phospho-L-lactate transferase: CT688_04540.
* Dehydro coenzyme F420-0 => Coenzyme F420-0. Coenzyme F420-0 + FMN <=> Dehydro coenzyme F420-0 + Reduced FMN (R12720, EC 1.3.8.17). Catalysed by dehydro coenzyme F420 reductase / coenzyme F420-0:L-glutamate ligase / coenzyme F420-1:gamma-L-glutamate ligase: CT688_04535.
* Pyruvate => Phosphoenolpyruvate. ATP + Pyruvate + H2O <=> AMP + Phosphoenolpyruvate + Orthophosphate (R00199, EC 2.7.9.2). Catalysed by pyruvate, water dikinase: CT688_14555.
* Methylamine => Formaldehyde. Methylamine + H2O + 2 Amicyanin <=> Formaldehyde + Ammonia + 2 Reduced amicyanin + 2 H+ (R00606, EC 1.4.9.1). Catalysed by methylamine dehydrogenase light chain: CT688_08630.
* Formaldehyde => Formate + Methanol. 2 Formaldehyde + H2O <=> Formate + Methanol (R00614, EC 1.2.98.1). Catalysed by formaldehyde dismutase / methanol dehydrogenase: mdo (CT688_01100).
* Methylamine => N-Methyl-L-glutamate. Methylamine + L-Glutamate <=> Ammonia + N-Methyl-L-glutamate (R01586, EC 2.1.1.21). Catalysed by methylamine---glutamate N-methyltransferase subunit A: CT688_00210; methylamine---glutamate N-methyltransferase subunit B: CT688_00215; methylamine---glutamate N-methyltransferase subunit C: CT688_00220.

Modules complete in this genome
* Serine biosynthesis, glycerate-3P => serine (M00020)
